Tetrahydrofolylpolyglutamate biosynthesis in Serilophus lunatus

Class: Cofactor biosynthesis. Proteins placed by automatic annotation (unreviewed entries).

Member: tetrahydrofolate synthase (EC 6.3.2.17). Genes: Fpgs (SERLUN_R10448, A0A7L1CP66)
  (6S)-5,6,7,8-tetrahydrofolyl-(gamma-L-Glu)(n) + L-glutamate + ATP = (6S)-5,6,7,8-tetrahydrofolyl-(gamma-L-Glu)(n+1) + ADP + phosphate + H(+) [RHEA:10580]
